DTDP-L-rhamnose biosynthesis in Lachnobacterium bovis

Class: Carbohydrate biosynthesis. Proteins placed by automatic annotation (unreviewed entries).

Member: dTDP-4-dehydrorhamnose 3,5-epimerase (EC 5.1.3.13). Genes: SAMN02910429_00234 (A0A1H9PFZ9)
  dTDP-4-dehydro-6-deoxy-alpha-D-glucose = dTDP-4-dehydro-beta-L-rhamnose [RHEA:16969]
Other members. Genes: SAMN02910429_00233 (A0A1H9PFY5), SAMN02910429_00766 (A0A1H9R4H3)
